Organism: Halomonas heilongjiangensis. Proteins placed by automatic annotation (unreviewed entries).

Sub-pathway: (S)-allantoin from urate
Step 3 of 3: 2-oxo-4-hydroxy-4-carboxy-5-ureidoimidazoline decarboxylase (EC 4.1.1.97). Genes: uraD (C1H66_07400, A0A2N7TQA1)
  5-hydroxy-2-oxo-4-ureido-2,5-dihydro-1H-imidazole-5-carboxylate + H(+) = (S)-allantoin + CO2 [RHEA:26301]

Pathway: urate degradation (purine metabolism) in Halomonas heilongjiangensis.
